MAGOHB: predicted functional interactions
Reactome functional interaction network. Organism: Homo sapiens.

- MAGOHB has a predicted functional interaction (classifier score) with MAGOH (0.98), RBFOX1 (0.89), SNRPA (0.93), THRAP3 (0.89), TRA2A (0.93).